# High Cardiac Output

Organism: Mus musculus
Source: Rat Genome Database disease ontology annotations
Evidence codes: ISO sequence orthology

A state of elevated cardiac output due to conditions of either increased hemodynamic demand or reduced cardiac oxygen output. These conditions may include ANEMIA; ARTERIOVENOUS FISTULA; THYROTOXICOSIS; PREGNANCY; EXERCISE; FEVER; and HYPOXIA. In time, compensatory changes of the heart can lead to pathological form of high cardiac output and eventual HEART FAILURE.

Genes annotated directly (1):
- Nppb (natriuretic peptide type B): ISO from CTD PMID:20339970

Identifier: DOID:9002097
Synonyms: High Cardiac Outputs
Parent terms: is a heart disease; is a Signs and Symptoms
